DUMP biosynthesis in Pseudomonas mangiferae

Class: Pyrimidine metabolism. Proteins placed by automatic annotation (unreviewed entries).

Sub-pathway: dUMP from dCTP (dUTP route)
Step 1 of 2: dCTP deaminase (EC 3.5.4.13). Genes: dcd (FM069_16630, A0A553GWB2)
  dCTP + H2O + H(+) = dUTP + NH4(+) [RHEA:22680]
Step 2 of 2: dUTP diphosphatase (EC 3.6.1.23). Genes: dut (FM069_11190, A0A553GYJ5)
  dUTP + H2O = dUMP + diphosphate + H(+) [RHEA:10248]
